Organism: Musa acuminata
Source: MapMan bin assignment (PLAZA 5.0)

Genes assigned to this bin (1):
- Ma11_g03910

MapMan bin: RNA biosynthesis > RNA polymerase III-dependent transcription > TFIIIc transcription factor complex > component TFC7/Tau55
Identifier: 15.4.4.5
Parent bin: RNA biosynthesis > RNA polymerase III-dependent transcription > TFIIIc transcription factor complex
